Nicotinate and nicotinamide metabolism in Candidatus Pantoea carbekii
Subsystem of KBase model GCF_000478905.1, a genome-scale metabolic model of Candidatus Pantoea carbekii. It holds 9 reactions and 7 genes.
The model file names no subsystems; reactions are grouped by the subsystem or pathway that their identifiers have in BiGG, VMH, KEGG or MetaCyc, so a group may be only a fragment of its pathway.

1. N-Ribosylnicotinamide:orthophosphate ribosyltransferase (rxn01646_c0), EC 2.4.2.1
   Phosphate + N-Ribosylnicotinamide <-> H+ + Nicotinamide + Ribose 1-phosphate  (cytosol)
   Genes: HHS_RS01695

2. Nicotinate D-ribonucleoside:orthophosphate ribosyltransferase (rxn01647_c0), EC 2.4.2.1
   Phosphate + Nicotinate D-ribonucleoside <-> H+ + Niacin + Ribose 1-phosphate  (cytosol)
   Genes: HHS_RS01695

3. Nicotinate D-ribonucleotide:diphosphate phosphoribosyltransferase (rxn01265_c0), EC 2.4.2.11
   PRPP + Niacin -> PPi + Nicotinate ribonucleotide  (cytosol)

4. ATP:nicotinamide-nucleotide adenylyltransferase (rxn02155_c0), EC 2.7.7.1, 2.7.7.18
   ATP + Nicotinate ribonucleotide <-> PPi + Deamido-NAD  (cytosol)
   Genes: HHS_RS03920

5. deamido-NAD+:ammonia ligase (AMP-forming) (rxn00138_c0), EC 6.3.1.5, 6.3.5.1
   ATP + NH3 + Deamido-NAD -> NAD + PPi + AMP + 2 H+  (cytosol)
   Genes: HHS_RS03375

6. ATP:NAD+ 2'-phosphotransferase (rxn00077_c0), EC 2.7.1.23
   ATP + NAD <-> NADP + ADP + H+  (cytosol)
   Genes: HHS_RS02140

7. L-aspartate:oxygen oxidoreductase (rxn00338_c0), EC 1.4.3.16
   O2 + L-Aspartate -> H2O2 + H+ + Iminoaspartate  (cytosol)
   Genes: HHS_RS02125

8. glycerone phosphate:iminosuccinate alkyltransferase (cyclizing) (rxn02988_c0), EC 2.5.1.72
   Glycerone-phosphate + Iminoaspartate -> 2 H2O + Phosphate + Quinolinate  (cytosol)
   Genes: HHS_RS03780

9. Nicotinate-nucleotide:pyrophosphate phosphoribosyltransferase (carboxylating) (rxn02402_c0), EC 2.4.2.19
   H+ + PRPP + Quinolinate -> CO2 + PPi + Nicotinate ribonucleotide  (cytosol)
   Genes: HHS_RS02360

Genes: HHS_RS03780, HHS_RS02360, HHS_RS03920, HHS_RS01695, HHS_RS02140, HHS_RS02125, HHS_RS03375